Histidine biosynthesis in Methylomonas methanica MC09

Genome GCF_000214665.1 (Gammaproteobacteria); 10 of 11 orthologous groups present.

- PrsA, Phosphoribosylpyrophosphate synthetase (COG0462; EC 2.7.6.1): METME_RS19220 (WP_013820404.1, 317 aa)
- HisG, ATP phosphoribosyltransferase (COG0040; EC 2.4.2.17): METME_RS03480 (WP_013817408.1, 208 aa)
- HisI2, Phosphoribosyl-ATP pyrophosphohydrolase (COG0140; EC 3.6.1.31): METME_RS22950 (WP_013821134.1, 105 aa)
- HisI1, Phosphoribosyl-AMP cyclohydrolase (COG0139; EC 3.5.4.19): METME_RS21080 (WP_013820766.1, 128 aa)
- HisA, Phosphoribosylformimino-5-aminoimidazole carboxamide ribonucleotide (ProFAR) isomerase (COG0106; EC 5.3.1.16): METME_RS21070 (WP_013820764.1, 248 aa)
- HisF, Imidazole glycerol-phosphate, synthase subunit (COG0107; EC 4.3.2.10): METME_RS05890 (WP_013817863.1, 253 aa), METME_RS21075 (WP_013820765.1, 257 aa)
- HisH, Imidazole glycerol-phosphate synthase, glutamine amidotransferase subunit (COG0118; EC 4.3.2.10): METME_RS05895 (WP_013817864.1, 211 aa), METME_RS21065 (WP_013820763.1, 213 aa)
- HisB2, Imidazole glycerol-phosphate dehydratase (COG0131; EC 4.2.1.19): METME_RS21060 (WP_013820762.1, 197 aa)
- HisB1/GmhB, Histidinol phosphatase, HAD superfamily (COG0241; EC 3.1.3.15): METME_RS22720 (WP_173363163.1, 181 aa)
- HisD, Histidinol dehydrogenase (COG0141; EC 1.1.1.23): METME_RS03475 (WP_013817407.1, 433 aa)
Not found in this genome: HIS2 (COG1387)
